D-Glutamine and D-glutamate metabolism in Pediculus humanus subsp. corporis
Subsystem of Path2Models BMID000000141466, a genome-scale metabolic model of Pediculus humanus subsp. corporis. It holds 3 reactions and 4 genes.
The model assigns no subsystems; reactions are grouped by the KEGG pathway of their KEGG reaction, so a group may be only a fragment of its pathway. Arrows are two-way because the pipeline did not curate directions.

- H2O + L-glutamine zwitterion ⇌ NH4(+) + L-glutamate in the intracellular. L-Glutamine amidohydrolase (EC 1.4.1.13, 1.4.7.1, 3.5.1.2, 3.5.1.38, 4.3.3.6, 6.3.5.4, 6.3.5.5), encoded by Phum_PHUM009660 or Phum_PHUM130940.
- H2O + NAD(+) + L-glutamate ⇌ H(+) + NADH(2-) + NH4(+) + 2-oxoglutarate in the intracellular. L-glutamate:NAD+ oxidoreductase (deaminating) (EC 1.4.1.2, 1.4.1.3, 1.4.1.4), encoded by Phum_PHUM106580 or Phum_PHUM392470.
- H2O + NADP(+) + L-glutamate ⇌ H(+) + NH4(+) + 2-oxoglutarate + NADPH in the intracellular. L-Glutamate:NADP+ oxidoreductase (deaminating) (EC 1.4.1.13, 1.4.1.2, 1.4.1.3, 1.4.1.4), encoded by Phum_PHUM106580 or Phum_PHUM392470.